Methylamine degradation in Solidesulfovibrio carbinoliphilus subsp. oakridgensis

Class: One-carbon metabolism. Proteins placed by automatic annotation (unreviewed entries).

Other members. Genes: DFW101_0983 (G7Q4C9), DFW101_1505 (G7Q4Q3)
